A KEGG organism pathway
Organism: Chrysemys picta (western painted turtle) (Eukaryotes > Animals > Reptiles > Testudines)
The steps and any description are KEGG's general ones. This genome's genes are matched to them by orthology.

## Genes
CFTR (101933840): cystic fibrosis transmembrane conductance regulator [K05031; EC 5.6.1.6]
ABCC8 (101949000): ATP-binding cassette subfamily C (CFTR/MRP) member 8 [K05032]
ABCC9 (101930832): ATP-binding cassette sub-family C member 9 isoform X1 [K05033]
ABCA7 (101946886): ATP-binding cassette, subfamily A (ABC1), member 1 [K05641]
ABCA1 (101953849): ATP-binding cassette, subfamily A (ABC1), member 1 [K05641]
ABCA2 (101948952): ATP-binding cassette, subfamily A (ABC1), member 2 [K05642]
ABCA3 (101950696): ATP-binding cassette, subfamily A (ABC1), member 3 [K05643]
ABCA4 (101946895): ATP-binding cassette, subfamily A (ABC1), member 4 [K05644]
ABCA12 (101939487): ATP-binding cassette, subfamily A (ABC1), member 12 [K05646]
ABCA13 (101946230): ATP binding cassette, subfamily A (ABC1), member 13 [K05647]
ABCA5 (101934552): ATP-binding cassette, subfamily A (ABC1), member 5 [K05648]
101950163: ATP-binding cassette, subfamily A (ABC1), member 9 [K05651]
101952783: ATP-binding cassette, subfamily B (MDR/TAP), member 2 [K05653; EC 7.4.2.14]
101953351: ATP-binding cassette, subfamily B (MDR/TAP), member 3 [K05654; EC 7.4.2.14]
ABCB8 (101932038): ATP-binding cassette, subfamily B (MDR/TAP), member 8 [K05655]
ABCB9 (101949499): ATP-binding cassette, subfamily B (MDR/TAP), member 9 [K05656]
ABCB10 (101943463): ATP-binding cassette, subfamily B (MDR/TAP), member 10 [K05657]
ABCB1 (101943333): ATP-dependent translocase ABCB1 isoform X1 [K05658; EC 7.6.2.2]
ABCB5 (101950764): ATP-binding cassette, subfamily B (MDR/TAP), member 5 [K05660]
ABCB6 (101942572): ATP-binding cassette, subfamily B (MDR/TAP), member 6 [K05661]
ABCB7 (101942725): ATP-binding cassette, subfamily B (MDR/TAP), member 7 [K05662]
ABCB11 (101942355): bile salt export pump isoform X1 [K05664]
ABCC1 (101947628): ATP-binding cassette, subfamily C (CFTR/MRP), member 1 [K05665; EC 7.6.2.3]
ABCC2 (101939524): ATP-binding cassette, subfamily C (CFTR/MRP), member 2 [K05666]
ABCC5 (101945152): ATP-binding cassette, subfamily C (CFTR/MRP), member 5 [K05668]
ABCC6 (101947345): ATP-binding cassette, subfamily C (CFTR/MRP), member 6 [K05669]
101945737: ATP-binding cassette, subfamily C (CFTR/MRP), member 13 [K05670]
101938809: ATP-binding cassette, subfamily C (CFTR/MRP), member 12 [K05672]
ABCC4 (101933183): ATP-binding cassette, subfamily C (CFTR/MRP), member 4 [K05673]
ABCC10 (101945468): ATP-binding cassette, subfamily C (CFTR/MRP), member 10 [K05674]
ABCD1 (101943317): ATP-binding cassette sub-family D member 1 [K05675; EC 7.6.2.4]
ABCD2 (101947557): ATP-binding cassette sub-family D member 2 [K05676; EC 7.6.2.4]
ABCD3 (101943980): ATP-binding cassette sub-family D member 3 isoform X1 [K05677; EC 7.6.2.4]
ABCD4 (101953341): lysosomal cobalamin transporter ABCD4 isoform X3 [K05678; EC 7.6.2.8]
ABCG1 (101942225): ATP-binding cassette, subfamily G (WHITE), member 1 [K05679]
ABCG4 (101937946): ATP-binding cassette, subfamily G (WHITE), member 4 [K05680]
101932829: broad substrate specificity ATP-binding cassette transporter ABCG2-like [K05681]
101933505: broad substrate specificity ATP-binding cassette transporter ABCG2-like [K05681]
101951927: broad substrate specificity ATP-binding cassette transporter ABCG2-like isoform X1 [K05681]
101954001: broad substrate specificity ATP-binding cassette transporter ABCG2 isoform X1 [K05681]
ABCG5 (101931874): ATP-binding cassette, subfamily G (WHITE), member 5 (sterolin 1) [K05683]
ABCG8 (101932157): ATP-binding cassette, subfamily G (WHITE), member 8 (sterolin 2) [K05684]

This pathway is ABC transporters - Chrysemys picta (western painted turtle).
KEGG pathway cpic02010
Class: Environmental Information Processing > Membrane transport

The ATP-binding cassette (ABC) transporters form one of the largest known protein families, and are widespread in bacteria, archaea, and eukaryotes. They couple ATP hydrolysis to active transport of a wide variety of substrates such as ions, sugars, lipids, sterols, peptides, proteins, and drugs. The structure of a prokaryotic ABC transporter usually consists of three components; typically two integral membrane proteins each having six transmembrane segments, two peripheral proteins that bind and hydrolyze ATP, and a periplasmic (or lipoprotein) substrate-binding protein. Many of the genes for the three components form operons as in fact observed in many bacterial and archaeal genomes. On the other hand, in a typical eukaryotic ABC transporter, the membrane spanning protein and the ATP-binding protein are fused, forming a multi-domain protein with the membrane-spanning domain (MSD) and the nucleotide-binding domain (NBD).
